EMBL GEMs Streptomyces atroolivaceus NRRL ISP 5137: Fatty Acid Metabolism
Organism: Streptomyces atroolivaceus NRRL ISP 5137
12 reactions and 9 genes.
The model file names no subsystems; reactions are grouped by the subsystem or pathway that their identifiers have in BiGG, VMH, KEGG or MetaCyc, so a group may be only a fragment of its pathway.

1. Palmitoyl CoA desaturase  n C160CoA   n C161CoA, EC 1.14.19.1
   H+ + NADPH + O2 + Palmitoyl-CoA (n-C16:0CoA) → 2 H2O + Hexadecenoyl-CoA (n-C16:1CoA) + NADP+  (cytosol)
   Genes: ACWM3M_RS34240

2. Stearoyl CoA desaturase  n C180CoA   n C181CoA, EC 1.14.19.1
   H+ + NADPH + O2 + Stearoyl-CoA (n-C18:0CoA) → 2 H2O + NADP+ + Octadecenoyl-CoA (n-C18:1CoA)  (cytosol)
   Genes: ACWM3M_RS04210

3. FAO10
   ATP + 9 CoA + 7 FAD + 8 H2O + 8 NAD+ + Octadecenoate (n-C18:1) → 9 Acetyl-CoA + AMP + 7 FADH2 + 8 H+ + 8 NADH + Diphosphate  (cytosol)
   Genes: ACWM3M_RS04150 and ACWM3M_RS04155 and ACWM3M_RS28620 and ACWM3M_RS10755

4. FAO11
   ATP + 8 CoA + 6 FAD + 7 H2O + Hexadecenoate (n-C16:1) + 7 NAD+ → 8 Acetyl-CoA + AMP + 6 FADH2 + 7 H+ + 7 NADH + Diphosphate  (cytosol)
   Genes: ACWM3M_RS04150 and ACWM3M_RS04155 and ACWM3M_RS28620 and ACWM3M_RS10755

5. Fatty acid oxidation (octadecanoate)
   ATP + 9 CoA + 8 FAD + 8 H2O + 8 NAD+ + Octadecanoate (n-C18:0) → 9 Acetyl-CoA + AMP + 8 FADH2 + 8 H+ + 8 NADH + Diphosphate  (cytosol)
   Genes: ACWM3M_RS04150 and ACWM3M_RS04155 and ACWM3M_RS28620 and ACWM3M_RS10755

6. Fatty acid synthase  n C140, EC 2.3.1.85
   Dodecanoate (n-C12:0) + 3 H+ + Malonyl-CoA + 2 NADPH → CO2 + CoA + H2O + 2 NADP+ + Tetradecanoate (n-C14:0)  (cytosol)
   Genes: ACWM3M_RS24140

7. Fatty acid oxidation (tetradecanoate)
   ATP + 7 CoA + 6 FAD + 6 H2O + 6 NAD+ + Tetradecanoate (n-C14:0) → 7 Acetyl-CoA + AMP + 6 FADH2 + 6 H+ + 6 NADH + Diphosphate  (cytosol)
   Genes: ACWM3M_RS04150 and ACWM3M_RS04155 and ACWM3M_RS28620 and ACWM3M_RS10755

8. FAS200
   3 H+ + Malonyl-CoA + 2 NADPH + Octadecanoate (n-C18:0) → CO2 + CoA + H2O + 2 NADP+ + Arachidic acid  (cytosol)

9. Malonyl-CoA Decarboxylase cytoplasmic, EC 4.1.1.9
   H+ + Malonyl-CoA → Acetyl-CoA + CO2  (cytosol)
   Genes: ACWM3M_RS08770

10. PLCD
   H2O + Phosphatidyl 1D myo inositol → 1,2-Diacyl-sn-glycerol (dihexadecanoyl, n-C16:0) + H+ + 1D-myo-Inositol 1-phosphate  (cytosol)
   Genes: ACWM3M_RS10270

11. PLIPA1E160, EC 3.1.1.32
   H2O + Phosphatidylethanolamine (dihexadecanoyl, n-C16:0) → 2-Acyl-sn-glycero-3-phosphoethanolamine (n-C16:0) + H+ + Hexadecanoate (n-C16:0)  (cytosol)

12. Fatty acid oxidation (n-C16:0)
   ATP + 8 CoA + 7 FAD + 7 H2O + Hexadecanoate (n-C16:0) + 7 NAD+ → 8 Acetyl-CoA + AMP + 7 FADH2 + 7 H+ + 7 NADH + Diphosphate  (cytosol)
   Genes: ACWM3M_RS04150 and ACWM3M_RS04155 and ACWM3M_RS28620 and ACWM3M_RS10755

Genes: ACWM3M_RS34240, ACWM3M_RS04210, ACWM3M_RS04150, ACWM3M_RS04155, ACWM3M_RS28620, ACWM3M_RS10755, ACWM3M_RS24140, ACWM3M_RS08770, ACWM3M_RS10270